Oxidative phosphorylation - Bacteroides ovatus
KEGG pathway boa00190
Organism: Bacteroides ovatus (Prokaryotes > Bacteria > Bacteroidota > Bacteroides)
Genes are placed on KEGG's reference pathway by orthology. The organism may not use every step.
Class: Metabolism > Energy metabolism

Reactions:
* Succinate + Quinone => Fumarate + Hydroquinone. Quinone + Succinate <=> Hydroquinone + Fumarate (R02164, EC 1.3.5.1). Catalysed by succinate dehydrogenase flavoprotein subunit: frdA (Bovatus_03087); succinate dehydrogenase iron-sulfur subunit: frdB (Bovatus_03088); succinate dehydrogenase cytochrome b subunit: Bovatus_03086.
* Ubiquinone + NADH + H+ => Ubiquinol + NAD+. Ubiquinone + NADH + H+ + 4 H+ <=> Ubiquinol + NAD+ + 4 H+ (R11945, EC 7.1.1.2). Catalysed by NADH-quinone oxidoreductase subunit A: ndhC (Bovatus_04323); NADH-quinone oxidoreductase subunit B: nqo6 (Bovatus_04322); NADH-quinone oxidoreductase subunit H: nuoH (Bovatus_04320); NADH-quinone oxidoreductase subunit I: nuoI (Bovatus_04319); NADH-quinone oxidoreductase subunit J: nuoJ (Bovatus_04318); NADH-quinone oxidoreductase subunit K: nuoK (Bovatus_04317); NADH-quinone oxidoreductase subunit L: nuoL (Bovatus_04316); NADH-quinone oxidoreductase subunit M: ndhD1 (Bovatus_04315); NADH-quinone oxidoreductase subunit N: nuoN (Bovatus_04314); NADH-quinone oxidoreductase subunit C/D: nuoC (Bovatus_04321).

Other genes on the map:
* cydA (Bovatus_00455): Cytochrome bd ubiquinol oxidase subunit 1 [K00425; EC 7.1.1.7]
* cydB (Bovatus_00456): Cytochrome bd-I ubiquinol oxidase subunit 2 [K00426; EC 7.1.1.7]
* ppk_1 (Bovatus_01207): Polyphosphate kinase [K00937; EC 2.7.4.1]
* ppk_2 (Bovatus_01952): Polyphosphate kinase [K00937; EC 2.7.4.1]
* atpB (Bovatus_00931): F-type H+-transporting ATPase subunit a [K02108]
* atpF (Bovatus_00929): F-type H+-transporting ATPase subunit b [K02109]
* atpE (Bovatus_00930): F-type H+-transporting ATPase subunit c [K02110]
* atpA_1 (Bovatus_00927): ATP synthase subunit alpha [K02111; EC 7.1.2.2, 7.2.2.1]
* atpD (Bovatus_00934): ATP synthase subunit beta [K02112; EC 7.1.2.2, 7.2.2.1]
* atpH (Bovatus_00928): F-type H+-transporting ATPase subunit delta [K02113]
* atpC (Bovatus_00933): F-type H+-transporting ATPase subunit epsilon [K02114]
* atpG (Bovatus_00926): F-type H+-transporting ATPase subunit gamma [K02115]
* atpA_2 (Bovatus_01311): V-type ATP synthase alpha chain [K02117; EC 7.1.2.2, 7.2.2.1]
* ntpB (Bovatus_01310): V/A-type H+/Na+-transporting ATPase subunit B [K02118]
* Bovatus_01313: V-type ATP synthase subunit E [K02121]
* ntpK (Bovatus_01307): V/A-type H+/Na+-transporting ATPase subunit K [K02124]
* Bovatus_01621: NADH dehydrogenase-like protein [K03885; EC 1.6.5.9]

Modules complete in this genome:
* F-type ATPase, prokaryotes and chloroplasts (M00157)
